Selenocysteinyl-tRNA(Sec) biosynthesis in Conyzicola lurida

Class: Aminoacyl-tRNA biosynthesis. Proteins placed by automatic annotation (unreviewed entries).

Sub-pathway: L-seryl-tRNA(Sec) from L-serine and tRNA(Sec)
Step 1 of 1: serine--tRNA ligase (EC 6.1.1.11). Genes: serS (HD599_003049, A0A841ASS0)
  tRNA(Ser) + L-serine + ATP = L-seryl-tRNA(Ser) + AMP + diphosphate + H(+) [RHEA:12292]
  tRNA(Sec) + L-serine + ATP = L-seryl-tRNA(Sec) + AMP + diphosphate + H(+) [RHEA:42580]
